Selenocysteinyl-tRNA(Sec) biosynthesis in Neorhizobium galegae bv. orientalis str. HAMBI 540

Class: Aminoacyl-tRNA biosynthesis. Proteins placed by automatic annotation (unreviewed entries).

Sub-pathway: L-seryl-tRNA(Sec) from L-serine and tRNA(Sec)
Step 1 of 1: serine--tRNA ligase (EC 6.1.1.11). Genes: serS (RG540_CH14930, A0A068SRF4)
  tRNA(Ser) + L-serine + ATP = L-seryl-tRNA(Ser) + AMP + diphosphate + H(+) [RHEA:12292]
  tRNA(Sec) + L-serine + ATP = L-seryl-tRNA(Sec) + AMP + diphosphate + H(+) [RHEA:42580]
